AGORA2 Megasphaera massiliensis NP3: genome-scale metabolic model of Megasphaera massiliensis NP3 (version 2.01)
AGORA2 reconstructs the metabolism of human-associated microbes: drafts from KBase/ModelSEED refined with the DEMETER pipeline (Heinken et al. 2023, PMID 36658342).

The model has 1138 reactions, 1097 metabolites and 568 genes. Metabolites by compartment: cytoplasm 891, extracellular 103, periplasm 103.
Reactions are grouped by the subsystem they have in other AGORA2 strains.

Subsystems (reactions, genes):
- Transport, periplasmatic: 216, 0
- Glycerophospholipid metabolism: 135, 15
- Fatty acid synthesis: 113, 11
- Exchange/demand reaction: 112, 103
- Nucleotide interconversion: 37, 26
- Lipopolysaccharide biosynthesis: 30, 15
- Cell wall biosynthesis: 28, 15
- Vitamin B12 metabolism: 24, 11
- Glycolysis/gluconeogenesis: 22, 32
- Valine, leucine, and isoleucine metabolism: 21, 17
- Folate metabolism: 18, 14
- Peptide metabolism: 18, 4
- Pyruvate metabolism: 15, 24
- NAD metabolism: 15, 13
- Arginine and proline metabolism: 14, 24
- Terpenoid backbone biosynthesis: 14, 6
- Pentose phosphate pathway: 14, 21
- Ubiquinone and other terpenoid-quinone biosynthesis: 13, 0
- Glycine, serine, alanine, and threonine metabolism: 12, 17
- Pyrimidine synthesis: 12, 16
- Purine synthesis: 11, 10
- Aminosugar metabolism: 11, 13
- Methionine and cysteine metabolism: 11, 11
- CoA synthesis: 10, 8
- Vitamin B2 metabolism: 10, 7
- Histidine metabolism: 10, 11
- Phenylalanine metabolism: 10, 18
- Pyrimidine catabolism: 10, 9
- Glyoxylate and dicarboxylate metabolism: 10, 15
- Purine catabolism: 9, 9
- Pentose and glucuronate interconversions: 9, 12
- Tryptophan metabolism: 9, 10
- Vitamin B6 metabolism: 8, 6
- Fatty acid oxidation: 8, 5
- Thiamine metabolism: 8, 13
- Starch and sucrose metabolism: 8, 5
- Butanoate metabolism: 7, 14
- Urea cycle: 7, 8
- Fructose and mannose metabolism: 7, 9
- Citric acid cycle: 7, 4
- Alanine and aspartate metabolism: 6, 17
- Glutathione metabolism: 5, 6
- Heme synthesis: 5, 4
- Lysine metabolism: 5, 6
- Galactose metabolism: 5, 9
- Glutamate metabolism: 5, 7
- Beta-alanine metabolism: 4, 2
- Biotin metabolism: 4, 4
- Cholesterol metabolism: 4, 3
- Propanoate metabolism: 3, 4
- Sulfur metabolism: 3, 5
- Tetrahydrobiopterin metabolism: 3, 2
- Nucleotide salvage pathway: 3, 3
- Tyrosine metabolism: 3, 15
- Inositol phosphate metabolism: 2, 1
- Respiration: 2, 0
- Benzoate degradation: 2, 3
- Nucleotide sugar metabolism: 2, 2
- tRNA Charging: 2, 2
- Aminobenzoate degradation: 1, 1
- Miscellaneous: 1, 1
- Oxidative phosphorylation: 1, 1
- Selenoamino acid metabolism: 1, 1
- Naphthalene degradation: 1, 4
- ROS detoxification: 1, 2
- Reactions with no subsystem: 1, 0